Organism: Setaria viridis
Source: MapMan bin assignment (PLAZA 5.0)

Genes assigned to this bin (12):
LOC117833167, LOC117852074, LOC117852637, LOC117865102, LOC117833168, LOC117863713, LOC117851584, LOC117866770, LOC117856435, LOC117843536, LOC117861514, Sevir.5G016200

MapMan bin: Solute transport > channels > anion channel (QUAC/ALMT)
Identifier: 24.3.11
Parent bin: Solute transport > channels
